Organism: Odobenus rosmarus divergens. Proteins placed by automatic annotation (unreviewed entries).

Member: 4-hydroxybenzoate polyprenyltransferase (EC 2.5.1.39). Genes: COQ2 (A0A2U3VAY5)
  an all-trans-polyprenyl diphosphate + 4-hydroxybenzoate = a 4-hydroxy-3-(all-trans-polyprenyl)benzoate + diphosphate [RHEA:44504]
  all-trans-decaprenyl diphosphate + 4-hydroxybenzoate = 4-hydroxy-3-(all-trans-decaprenyl)benzoate + diphosphate [RHEA:44564]
  all-trans-nonaprenyl diphosphate + 4-hydroxybenzoate = 4-hydroxy-3-(all-trans-nonaprenyl)benzoate + diphosphate [RHEA:17709]
Member: 4-hydroxybenzoate polyprenyltransferase (EC 2.5.1.39). Genes: UBIAD1 (A0A2U3WPU5)
  all-trans-decaprenyl diphosphate + 4-hydroxybenzoate = 4-hydroxy-3-(all-trans-decaprenyl)benzoate + diphosphate [RHEA:44564]
  menadiol + (2E,6E,10E)-geranylgeranyl diphosphate = menaquinol-4 + diphosphate [RHEA:74083]
Member: 2-methoxy-6-polyprenyl-1,4-benzoquinol methylase (EC 2.1.1.201). Genes: COQ5 (A0A2U3VNY7)
  2-methoxy-6-(all-trans-decaprenyl)benzene-1,4-diol + S-adenosyl-L-methionine = 5-methoxy-2-methyl-3-(all-trans-decaprenyl)benzene-1,4-diol + S-adenosyl-L-homocysteine + H(+) [RHEA:44764]
Member: 3-demethoxyubiquinol 3-hydroxylase (EC 1.14.99.60). Genes: COQ7 (A0A2U3WMV2)
  a 5-methoxy-2-methyl-3-(all-trans-polyprenyl)benzene-1,4-diol + AH2 + O2 = a 3-demethylubiquinol + A + H2O [RHEA:50908]
Member: polyprenyldihydroxybenzoate methyltransferase (EC 2.1.1.114); 3-demethylubiquinol 3-O-methyltransferase (EC 2.1.1.64). Genes: COQ3 (A0A2U3WEV3)
  a 3-demethylubiquinone + S-adenosyl-L-methionine = a ubiquinone + S-adenosyl-L-homocysteine [RHEA:81215]
  3,4-dihydroxy-5-(all-trans-decaprenyl)benzoate + S-adenosyl-L-methionine = 4-hydroxy-3-methoxy-5-(all-trans-decaprenyl)benzoate + S-adenosyl-L-homocysteine + H(+) [RHEA:44492]
  3-demethylubiquinol-10 + S-adenosyl-L-methionine = ubiquinol-10 + S-adenosyl-L-homocysteine + H(+) [RHEA:44412]
Member: 4-hydroxy-3-methoxy-5-polyprenylbenzoate decarboxylase (EC 4.1.1.130). Genes: COQ4 (A0A2U3VDR1)
  4-hydroxy-3-methoxy-5-(all-trans-decaprenyl)benzoate + H(+) = 2-methoxy-6-(all-trans-decaprenyl)phenol + CO2 [RHEA:81275]
Member: 2-methoxy-6-polyprenylphenol 4-hydroxylase (EC 1.14.15.46); 4-hydroxy-3-polyprenylbenzoate 5-hydroxylase (EC 1.14.15.45). Genes: COQ6 (A0A2U3VVJ1)
  2-methoxy-6-(all-trans-decaprenyl)phenol + 2 reduced [2Fe-2S]-[ferredoxin] + O2 + 2 H(+) = 2-methoxy-6-(all-trans-decaprenyl)benzene-1,4-diol + 2 oxidized [2Fe-2S]-[ferredoxin] + H2O [RHEA:81295]
  4-hydroxy-3-(all-trans-decaprenyl)benzoate + 2 reduced [2Fe-2S]-[ferredoxin] + O2 + 2 H(+) = 3,4-dihydroxy-5-(all-trans-decaprenyl)benzoate + 2 oxidized [2Fe-2S]-[ferredoxin] + H2O [RHEA:81259]
Other members. Genes: ADCK3 (A0A2U3VFU4), COQ9 (A0A2U3VLV3)

Pathway: ubiquinone biosynthesis (cofactor biosynthesis) in Odobenus rosmarus divergens.
